A KEGG organism pathway
Organism: Python bivittatus (Burmese python) (Eukaryotes > Animals > Reptiles > Squamata)
Genes are placed on KEGG's reference pathway by orthology. The organism may not use every step.

## Interactions and regulation (reference wiring, genes placed by orthology)
  DNASE2 indirectly inhibits DNA.
  DNA indirectly activates RIGI.
  DNA activates DDX41.
  RIGI activates MAVS.
  MAVS indirectly activates NFKB1/RELA.
  NFKB1/RELA induces expression of IL6.
  SAMHD1 indirectly inhibits DNA.
  ADAR indirectly inhibits DNA.
  ZDHHC1 activates TBK1 and IKBKE.
  IKBKE binds IRF7 and IRF3.
  TBK1 binds IRF3 and IRF7.
  103056331 [RIPK3] activates MLKL.
  RIPK1 activates IKBKG/CHUK/IKBKB by phosphorylation.
  IKBKG/CHUK/IKBKB phosphorylates NFKBIB/NFKBIA.
  NFKBIB/NFKBIA dissociates from NFKB1/RELA.
  NFKB1/RELA induces expression of 103059204 [CCL4].
  103067193 [CASP1] activates IL1B and 103051323 [IL18].
  CASP3/CASP7/103066503 [CASP7] activates GSDME.

## Genes
  DNASE2 (103065325): deoxyribonuclease-2-alpha [K01158; EC 3.1.22.1]
  103067193: caspase-1-like [K01370; EC 3.4.22.36]
  CASP3 (103049711): caspase-3 isoform X1 [K02187; EC 3.4.22.56]
  FADD (103054174): FAS-associated death domain protein [K02373]
  NFKB1 (103049819): nuclear factor NF-kappa-B p105 subunit [K02580]
  NFKBIB (103058709): NF-kappa-B inhibitor beta [K02581]
  RIPK1 (103062047): receptor-interacting serine/threonine-protein kinase 1 isoform X1 [K02861; EC 2.7.11.1]
  POLR2L (107326298): DNA-directed RNA polymerases I, II, and III subunit RPABC5 [K03007]
  POLR2K (103051493): DNA-directed RNA polymerases I, II, and III subunit RPABC4 [K03009]
  POLR2E (103062569): DNA-directed RNA polymerases I, II, and III subunit RPABC1 [K03013]
  POLR2F (103053228): DNA-directed RNA polymerases I, II, and III subunit RPABC2 [K03014]
  POLR2H (103062347): DNA-directed RNA polymerases I, II, and III subunit RPABC3 isoform X1 [K03016]
  103052242: DNA-directed RNA polymerase III subunit RPC1 [K03018; EC 2.7.7.6]
  POLR3A (103062806): DNA-directed RNA polymerase III subunit RPC1 [K03018; EC 2.7.7.6]
  103059759: DNA-directed RNA polymerases I and III subunit RPAC2 [K03020]
  POLR3B (103060454): DNA-directed RNA polymerase III subunit RPC2 [K03021; EC 2.7.7.6]
  POLR3H (103051474): DNA-directed RNA polymerase III subunit RPC8 [K03022]
  POLR3C (103050991): DNA-directed RNA polymerase III subunit RPC3 [K03023]
  POLR3GL (103067567): DNA-directed RNA polymerase III subunit RPC7 [K03024]
  POLR3F (103056002): DNA-directed RNA polymerase III subunit RPC6 [K03025]
  POLR3D (103056825): DNA-directed RNA polymerase III subunit RPC4 [K03026]
  POLR1C (103060730): DNA-directed RNA polymerases I and III subunit RPAC1 [K03027]
  CASP7 (103054928): caspase-7 [K04397; EC 3.4.22.60]
  103066503: caspase-3-like [K04397; EC 3.4.22.60]
  CHUK (103061898): inhibitor of nuclear factor kappa-B kinase subunit alpha [K04467; EC 2.7.11.10]
  IL1B (103055254): interleukin-1 beta [K04519]
  NFKBIA (103057929): NF-kappa-B inhibitor alpha [K04734]
  RELA (103050942): transcription factor p65 [K04735]
  IL6 (103067562): interleukin-6 [K05405]
  TBK1 (103049737): serine/threonine-protein kinase TBK1 [K05410; EC 2.7.11.10]
  IRF3 (103059405): interferon regulatory factor 3 [K05411]
  103051323: interleukin 18 [K05482]
  IKBKB (103052688): inhibitor of nuclear factor kappa-B kinase subunit beta [K07209; EC 2.7.11.10]
  IKBKG (103053675): NF-kappa-B essential modulator isoform X1 [K07210]
  IKBKE (103055936): inhibitor of nuclear factor kappa-B kinase subunit epsilon [K07211; EC 2.7.11.10]
  103056331: receptor-interacting serine/threonine-protein kinase 3 [K08847; EC 2.7.11.1]
  MLKL (103064224): mixed lineage kinase domain-like protein [K08849; EC 2.7.11.1]
  IRF7 (103050794): interferon regulatory factor 7 isoform X2 [K09447]
  RIGI (103062221): probable ATP-dependent RNA helicase DDX58 [K12646; EC 5.6.2.6]
  MAVS (103057375): mitochondrial antiviral-signaling protein isoform X1 [K12648]
  103066252: apoptosis-associated speck-like protein containing a CARD [K12799]
  103066718: apoptosis-associated speck-like protein containing a CARD [K12799]
  103059204: C-C motif chemokine 4 [K12964]
  ADAR (103050667): double-stranded RNA-specific adenosine deaminase isoform X3 [K12968; EC 3.5.4.37]
  DDX41 (103062833): probable ATP-dependent RNA helicase DDX41 isoform X2 [K13116; EC 5.6.2.7]
  POLR3E (103060924): DNA-directed RNA polymerase III subunit RPC5 [K14721]
  G3BP1 (103065957): ras GTPase-activating protein-binding protein 1 isoform X1 [K17265; EC 5.6.2.5, 5.6.2.3]
  ZDHHC1 (103048434): probable palmitoyltransferase ZDHHC1 [K20027; EC 2.3.1.225]
  GSDME (103059987): gasdermin-E [K22146]
  SAMHD1 (103048109): deoxynucleoside triphosphate triphosphohydrolase SAMHD1 [K22544; EC 3.1.5.-]

The pathway described above: Cytosolic DNA-sensing pathway - Python bivittatus (Burmese python)
KEGG pathway pbi04623
Class: Organismal Systems > Immune system
